# Biosynthesis of various plant secondary metabolites - Thermospira aquatica
KEGG pathway taqu00999
Organism: Thermospira aquatica (Prokaryotes > Bacteria > Spirochaetota > Thermospira)
Genes are placed on KEGG's reference pathway by orthology. The organism may not use every step.
Only part of this genome's gene assignments is listed here.
Class: Metabolism > Biosynthesis of other secondary metabolites

Reactions:
  L-Methionine => S-Adenosyl-L-methionine. Orthophosphate + Diphosphate + S-Adenosyl-L-methionine <=> ATP + L-Methionine + H2O (R00177, EC 2.5.1.6). Catalysed by S-adenosylmethionine synthetase: metK (KDW03_11880).
  cis-beta-D-Glucosyl-2-hydroxycinnamate => cis-2-Hydroxycinnamate. cis-beta-D-Glucosyl-2-hydroxycinnamate + H2O <=> cis-2-Hydroxycinnamate + D-Glucose (R04998, EC 3.2.1.21). Catalysed by beta-glucosidase: KDW03_09230.
  3-Dehydroshikimate => 3,5-Dehydroshikimate. 3-Dehydroshikimate + NADP+ <=> 3,5-Dehydroshikimate + NADPH + H+ (R12885, EC 1.1.1.25). Catalysed by shikimate dehydrogenase: KDW03_07235.
